A KEGG organism pathway
Organism: Streptococcus anginosus SA1 (Prokaryotes > Bacteria > Bacilli > Streptococcus)
Genes are placed on KEGG's reference pathway by orthology. The organism may not use every step.

Reaction sequence 1
(1) D-Galactose <=> alpha-D-Galactose (R10619, EC 5.1.3.3). Catalysed by aldose 1-epimerase: DK43_09750.
(2) alpha-D-Galactose => alpha-D-Galactose 1-phosphate. ATP + alpha-D-Galactose <=> ADP + alpha-D-Galactose 1-phosphate (R01092, EC 2.7.1.6). Catalysed by galactokinase: DK43_04990.
(3) alpha-D-Galactose 1-phosphate + UDP-glucose <=> UDP-alpha-D-galactose + D-Glucose 1-phosphate. UDP-glucose + alpha-D-Galactose 1-phosphate <=> D-Glucose 1-phosphate + UDP-alpha-D-galactose (R00955, EC 2.7.7.12). Catalysed by UDPglucose--hexose-1-phosphate uridylyltransferase: DK43_04995.
(4) UDP-alpha-D-galactose <=> UDP-glucose. UDP-glucose <=> UDP-alpha-D-galactose (R00291, EC 5.1.3.2). Catalysed by UDP-glucose 4-epimerase: DK43_00170, DK43_06865.

Further reactions
D-Tagatose 6-phosphate <=> D-Tagatose 1,6-bisphosphate. D-Tagatose 6-phosphate + ATP <=> D-Tagatose 1,6-bisphosphate + ADP (R03236, EC 2.7.1.11, 2.7.1.144). Catalysed by 6-phosphofructokinase 1: DK43_04410; tagatose 6-phosphate kinase: DK43_03210.
D-Tagatose 1,6-bisphosphate <=> Glycerone phosphate + D-Glyceraldehyde 3-phosphate (R01069, EC 4.1.2.40). Catalysed by tagatose 1,6-diphosphate aldolase: DK43_03175, DK43_09755.
D-Tagatose 6-phosphate <=> D-Tagatose 1,6-bisphosphate. CTP + D-Tagatose 6-phosphate <=> CDP + D-Tagatose 1,6-bisphosphate (R03237, EC 2.7.1.11). Catalysed by 6-phosphofructokinase 1: DK43_04410.
D-Tagatose 6-phosphate <=> D-Tagatose 1,6-bisphosphate. UTP + D-Tagatose 6-phosphate <=> UDP + D-Tagatose 1,6-bisphosphate (R03238, EC 2.7.1.11). Catalysed by 6-phosphofructokinase 1: DK43_04410.
D-Tagatose 6-phosphate <=> D-Tagatose 1,6-bisphosphate. ITP + D-Tagatose 6-phosphate <=> IDP + D-Tagatose 1,6-bisphosphate (R03239, EC 2.7.1.11). Catalysed by 6-phosphofructokinase 1: DK43_04410.
alpha-D-Glucose <=> alpha-D-Glucose 6-phosphate. ATP + alpha-D-Glucose <=> ADP + alpha-D-Glucose 6-phosphate (R01786, EC 2.7.1.2). Catalysed by glucokinase: DK43_05065.
Lactose => Lactose 6'-phosphate. Protein N(pi)-phospho-L-histidine + Lactose <=> Protein histidine + Lactose 6'-phosphate (R04393, EC 2.7.1.207). Catalysed by lactose PTS system EIIA component: DK43_03230; lactose PTS system EIICB component: DK43_03235.
Lactose 6'-phosphate => D-Galactose 6-phosphate. Lactose 6'-phosphate + H2O <=> beta-D-Glucose + D-Galactose 6-phosphate (R03256, EC 3.2.1.85). Catalysed by 6-phospho-beta-galactosidase: DK43_03225.
D-Galactose 6-phosphate <=> D-Tagatose 6-phosphate (R03240, EC 5.3.1.26). Catalysed by galactose-6-phosphate isomerase: DK43_03185, DK43_03190.
Galactan => D-Galactose. Galactan + H2O <=> D-Galactose + Galactan (R01105, EC 3.2.1.23). Catalysed by beta-galactosidase: DK43_09785.
Sucrose => D-Glucose + D-Fructose. Sucrose + H2O <=> D-Fructose + D-Glucose (R00801, EC 3.2.1.26). Catalysed by beta-fructofuranosidase: DK43_02230.
Raffinose => Melibiose. Raffinose + H2O <=> Melibiose + D-Fructose (R02410, EC 3.2.1.26). Catalysed by beta-fructofuranosidase: DK43_02230.
Stachyose => D-Gal alpha 1->6D-Gal alpha 1->6D-Glucose. Stachyose + H2O <=> D-Gal alpha 1->6D-Gal alpha 1->6D-Glucose + D-Fructose (R03635, EC 3.2.1.26). Catalysed by beta-fructofuranosidase: DK43_02230.
D-Glucose 1-phosphate <=> UDP-glucose. UTP + D-Glucose 1-phosphate <=> Diphosphate + UDP-glucose (R00289, EC 2.7.7.9). Catalysed by UTP--glucose-1-phosphate uridylyltransferase: DK43_01390.
D-Glucose 1-phosphate <=> alpha-D-Glucose 6-phosphate (R00959, EC 5.4.2.2). Catalysed by phosphoglucomutase: DK43_04230, DK43_04605.
N-Acetyl-D-galactosamine => N-Acetyl-D-galactosamine 6-phosphate. N-Acetyl-D-galactosamine + Protein N(pi)-phospho-L-histidine <=> N-Acetyl-D-galactosamine 6-phosphate + Protein histidine (R08366, EC 2.7.1.-). Catalysed by N-acetylgalactosamine PTS system EIIA component: DK43_08940.
D-Galactosamine 6-phosphate => D-Tagatose 6-phosphate. D-Galactosamine 6-phosphate + H2O <=> D-Tagatose 6-phosphate + Ammonia (R08365, EC 3.5.99.-). Catalysed by D-galactosamine 6-phosphate deaminase/isomerase: agaS (DK43_09760).
D-Galactosamine => D-Galactosamine 6-phosphate. D-Galactosamine + Protein N(pi)-phospho-L-histidine <=> D-Galactosamine 6-phosphate + Protein histidine (R08367, EC 2.7.1.-). Catalysed by N-acetylgalactosamine PTS system EIIA component: DK43_08940.

Name of this pathway: Galactose metabolism - Streptococcus anginosus SA1
KEGG pathway sans00052
Class: Metabolism > Carbohydrate metabolism

Modules complete in this genome
Galactose degradation, Leloir pathway, galactose => alpha-D-glucose-1P (M00632)
UDP-Gal biosynthesis, Gal => UDP-Gal (M00554)
